Pyruvate fermentation to lactate in Chelydra serpentina

Class: Fermentation. Proteins placed by automatic annotation (unreviewed entries).

Sub-pathway: (S)-lactate from pyruvate
Step 1 of 1: L-lactate dehydrogenase (EC 1.1.1.27). Genes: ENSCSRG00000020840.1 (A0A8C3TIL0), ENSCSRG00000013425.1 (A0A8C3XQW6)
  (S)-lactate + NAD(+) = pyruvate + NADH + H(+) [RHEA:23444]

Not placed at a step:
Other members. Genes: G0U57_006790 (A0A8T1SK01), LDHB (G0U57_000725, A0A8T1TE64)
